Porphyrin metabolism - Saccharothrix sp. 6-C
KEGG pathway sacx00860
Organism: Saccharothrix sp. 6-C (Prokaryotes > Bacteria > Actinomycetota > Saccharothrix)
Genes are placed on KEGG's reference pathway by orthology. The organism may not use every step.
Only part of this genome's gene assignments is listed here.
Class: Metabolism > Metabolism of cofactors and vitamins

Porphyrins are a group of chemical compounds with the backbone ring structure consisting of four linked pyrrole units. Metal complexes of porphyrins, as well as those of corrinoids with the one-carbon shorter ring structure, play important biological roles. They include iron-containing heme, magnesium-containing chlorophyll, nickel-containing coenzyme F430 and cobalt-containing cobamide (such as vitamin B12 coenzyme) as shown in this map.

Cobalamin biosynthesis, cobyrinate a,c-diamide => cobalamin (module M00122, partly present):
Step 1: Cob(II)yrinate a,c diamide => Adenosyl cobyrinate a,c diamide. 2 ATP + 2 Cob(II)yrinate a,c diamide + [Reduced NADPH---hemoprotein reductase] <=> 2 Triphosphate + 2 Adenosyl cobyrinate a,c diamide + [Oxidized NADPH---hemoprotein reductase] (R12184, EC 2.5.1.17). Catalysed by cob(I)alamin adenosyltransferase: cobO (IOD16_29135).
Step 2: Adenosyl cobyrinate a,c diamide => Adenosyl cobyrinate hexaamide. Adenosyl cobyrinate a,c diamide + 4 L-Glutamine + 4 ATP + 4 H2O <=> Adenosyl cobyrinate hexaamide + 4 L-Glutamate + 4 Orthophosphate + 4 ADP (R05225, EC 6.3.5.10). Catalysed by adenosylcobyric acid synthase: IOD16_29280.
Step 3: Adenosyl cobyrinate hexaamide => Adenosyl cobinamide. Reaction R07302.
Step 4: Adenosyl cobinamide => Adenosyl cobinamide phosphate. Adenosyl cobinamide + ATP <=> Adenosyl cobinamide phosphate + ADP (R05221, EC 2.7.1.156). Catalysed by adenosylcobinamide kinase / adenosylcobinamide-phosphate guanylyltransferase: cobU (IOD16_04825). Alternatively: Adenosyl cobinamide + GTP <=> Adenosyl cobinamide phosphate + GDP (R06558, EC 2.7.1.156). Catalysed by adenosylcobinamide kinase / adenosylcobinamide-phosphate guanylyltransferase: cobU.
Step 5: Adenosyl cobinamide phosphate => Adenosine-GDP-cobinamide. Adenosyl cobinamide phosphate + GTP <=> Adenosine-GDP-cobinamide + Diphosphate (R05222, EC 2.7.7.62). Catalysed by adenosylcobinamide kinase / adenosylcobinamide-phosphate guanylyltransferase: cobU.
Step 6: New starting compound: Dimethylbenzimidazole => N1-(5-Phospho-alpha-D-ribosyl)-5,6-dimethylbenzimidazole. Nicotinate D-ribonucleotide + Dimethylbenzimidazole <=> Nicotinate + N1-(5-Phospho-alpha-D-ribosyl)-5,6-dimethylbenzimidazole + H+ (R04148, EC 2.4.2.21). Catalysed by nicotinate-nucleotide--dimethylbenzimidazole phosphoribosyltransferase: cobT (IOD16_04820).
Step 7: N1-(5-Phospho-alpha-D-ribosyl)-5,6-dimethylbenzimidazole => alpha-Ribazole. Reaction R04594.
Step 8: Adenosine-GDP-cobinamide + alpha-Ribazole => Cobamide coenzyme. Reaction R05223.

Siroheme biosynthesis, glutamyl-tRNA => siroheme (module M00846, partly present):
Step 1: L-Glutamyl-tRNA(Glu) => (S)-4-Amino-5-oxopentanoate. Reaction R04109.
Step 2: (S)-4-Amino-5-oxopentanoate => 5-Aminolevulinate. 5-Aminolevulinate <=> (S)-4-Amino-5-oxopentanoate (R02272, EC 5.4.3.8). Catalysed by glutamate-1-semialdehyde 2,1-aminomutase: hemL (IOD16_34395).
Step 3: 5-Aminolevulinate => Porphobilinogen. 2 5-Aminolevulinate <=> Porphobilinogen + 2 H2O (R00036, EC 4.2.1.24). Catalysed by porphobilinogen synthase: hemB (IOD16_34440).
Step 4: Porphobilinogen => Hydroxymethylbilane. 4 Porphobilinogen + H2O <=> Hydroxymethylbilane + 4 Ammonia (R00084, EC 2.5.1.61). Catalysed by hydroxymethylbilane synthase: hemC (IOD16_34450).
Step 5: Hydroxymethylbilane => Uroporphyrinogen III. Reaction R03165.
Step 6: Uroporphyrinogen III => Precorrin 2. 2 S-Adenosyl-L-methionine + Uroporphyrinogen III <=> 2 S-Adenosyl-L-homocysteine + Precorrin 2 (R03194, EC 2.1.1.107). Catalysed by uroporphyrin-III C-methyltransferase / precorrin-2 dehydrogenase / sirohydrochlorin ferrochelatase: cobA (IOD16_29105).
Step 7: Precorrin 2 => Sirohydrochlorin. Precorrin 2 + NAD+ <=> Sirohydrochlorin + NADH + H+ (R03947, EC 1.3.1.76). Catalysed by uroporphyrin-III C-methyltransferase / precorrin-2 dehydrogenase / sirohydrochlorin ferrochelatase: cobA.
Step 8: Sirohydrochlorin => Siroheme. Siroheme + 2 H+ <=> Fe2+ + Sirohydrochlorin (R02864, EC 4.99.1.4). Catalysed by uroporphyrin-III C-methyltransferase / precorrin-2 dehydrogenase / sirohydrochlorin ferrochelatase: cobA.

Heme biosynthesis, plants and bacteria, glutamate => heme (module M00121, partly present):
Step 1: L-Glutamate => L-Glutamyl-tRNA(Glu). Reaction R05578.
Step 2: L-Glutamyl-tRNA(Glu) => (S)-4-Amino-5-oxopentanoate. Reaction R04109.
Step 3: (S)-4-Amino-5-oxopentanoate => 5-Aminolevulinate. Reaction R02272 (hemL), as in step 2 of module M00846.
Step 4: 5-Aminolevulinate => Porphobilinogen. Reaction R00036 (hemB), as in step 3 of module M00846.
Step 5: Porphobilinogen => Hydroxymethylbilane. Reaction R00084 (hemC), as in step 4 of module M00846.
Step 6: Hydroxymethylbilane => Uroporphyrinogen III. Reaction R03165.
Step 7: Uroporphyrinogen III => Coproporphyrinogen III. Uroporphyrinogen III <=> Coproporphyrinogen III + 4 CO2 (R03197, EC 4.1.1.37). Catalysed by uroporphyrinogen decarboxylase: hemE (IOD16_06115).
Step 8: Coproporphyrinogen III => Protoporphyrinogen IX. Reaction R03220 or R06895.
Step 9: Protoporphyrinogen IX => Protoporphyrin. Protoporphyrinogen IX + 3 Oxygen <=> Protoporphyrin + 3 Hydrogen peroxide (R03222, EC 1.3.3.4). Catalysed by protoporphyrinogen/coproporphyrinogen III oxidase: hemG (IOD16_06120).
Step 10: Protoporphyrin => Heme. Reaction R00310.

Further reactions:
  Cobalt-precorrin 4 => Cobalt-precorrin 5A. Cobalt-precorrin 4 + S-Adenosyl-L-methionine <=> Cobalt-precorrin 5A + S-Adenosyl-L-homocysteine (R05810, EC 2.1.1.271). Catalysed by precorrin-4/cobalt-precorrin-4 C11-methyltransferase: cobM (IOD16_08835).
  Cobalt-precorrin 8 <=> Cobyrinate (R05814, EC 5.4.99.60). Catalysed by precorrin-8X/cobalt-precorrin-8 methylmutase: IOD16_08855.
  Precorrin 4 => Precorrin 5. S-Adenosyl-L-methionine + Precorrin 4 <=> S-Adenosyl-L-homocysteine + Precorrin 5 (R05181, EC 2.1.1.133). Catalysed by precorrin-4/cobalt-precorrin-4 C11-methyltransferase: cobM.
  Precorrin 8X <=> Hydrogenobyrinate (R05177, EC 5.4.99.61). Catalysed by precorrin-8X/cobalt-precorrin-8 methylmutase: IOD16_08855.
  Hydrogenobyrinate a,c diamide => Cob(II)yrinate a,c diamide. Hydrogenobyrinate a,c diamide + Cobalt ion + ATP + H2O <=> Cob(II)yrinate a,c diamide + Orthophosphate + ADP + H+ (R05227, EC 6.6.1.2). Catalysed by cobaltochelatase CobN: cobN (IOD16_08865).
  Coproporphyrinogen III => Coproporphyrin III. Coproporphyrinogen III + 3 Oxygen <=> Coproporphyrin III + 3 Hydrogen peroxide (R04178, EC 1.3.3.15). Catalysed by protoporphyrinogen/coproporphyrinogen III oxidase: hemG.
  Cob(I)yrinate a,c diamide => Adenosyl cobyrinate a,c diamide. Cob(I)yrinate a,c diamide + ATP <=> Adenosyl cobyrinate a,c diamide + Triphosphate (R05220, EC 2.5.1.17). Catalysed by cob(I)alamin adenosyltransferase: cobO.
  Uroporphyrinogen I => Coproporphyrinogen I. Uroporphyrinogen I <=> Coproporphyrinogen I + 4 CO2 (R04972, EC 4.1.1.37). Catalysed by uroporphyrinogen decarboxylase: hemE.
  Cob(I)alamin => Cobamide coenzyme. ATP + Cob(I)alamin <=> Triphosphate + Cobamide coenzyme (R01492, EC 2.5.1.17). Catalysed by cob(I)alamin adenosyltransferase: cobO.
  Cobinamide => Adenosyl cobinamide. ATP + Cobinamide <=> Triphosphate + Adenosyl cobinamide (R07268, EC 2.5.1.17). Catalysed by cob(I)alamin adenosyltransferase: cobO.
